Glutathione metabolism in Pseudocercospora fuligena

Class: Sulfur metabolism. Proteins placed by automatic annotation (unreviewed entries).

Member: glutathione gamma-glutamate hydrolase (EC 3.4.19.13); gamma-glutamyltransferase (EC 2.3.2.2). Genes: HII31_03709 (A0A8H6VQC5)
  glutathione + H2O = L-cysteinylglycine + L-glutamate [RHEA:28807]
  an N-terminal (5-L-glutamyl)-[peptide] + an alpha-amino acid = 5-L-glutamyl amino acid + an N-terminal L-alpha-aminoacyl-[peptide] [RHEA:23904]
  an S-substituted glutathione + H2O = an S-substituted L-cysteinylglycine + L-glutamate [RHEA:59468]
